Phospholipid metabolism in Companilactobacillus kimchiensis

Class: Lipid metabolism. Proteins placed by automatic annotation (unreviewed entries).

Member: acyl phosphate:glycerol-3-phosphate acyltransferase (EC 2.3.1.275). Genes: plsY (IV57_GL001210, A0A0R2L9G3)
  an acyl phosphate + sn-glycerol 3-phosphate = a 1-acyl-sn-glycero-3-phosphate + phosphate [RHEA:34075]
Member: phosphate acyltransferase (EC 2.3.1.274). Genes: plsX (IV57_GL000313, A0A0R2LM35)
  a fatty acyl-[ACP] + phosphate = an acyl phosphate + holo-[ACP] [RHEA:42292]
